# PSENEN
Organism: Homo sapiens
Evidence: text mining, prediction, high-throughput screens or automatic expansion of pathway diagrams; not curated as such by hand
Identifier: Q9NZ42
Protein name: Gamma-secretase subunit PEN-2

Text-mined or predicted regulation:
1. TP53 (Cellular tumor antigen p53) induces transcription of PSENEN [ExTRI; PMID 19889971]
2. Transcription factors without a cited paper, each regulates transcription of PSENEN: SIX5 [ENCODE-proximal]; THAP11 [ReMap, DoRothEA confidence D]